MapMan bin: Lipid metabolism > lipid-A biosynthesis
Species: Cucumis sativus
Database: MapMan bin assignment (MapMan store resource 536)
Identifier: 5.6
Parent bin: Lipid metabolism
Child terms with annotated genes: Lipid metabolism > lipid-A biosynthesis > UDP-N-acetylglucosamine O-acyltransferase (LpxA) (2); Lipid metabolism > lipid-A biosynthesis > UDP-3-O-acyl N-acetylglucosamine deacetylase (LpxC) (1); Lipid metabolism > lipid-A biosynthesis > UDP-3-O-(3-hydroxymyristoyl)glucosamine N-acyltransferase (LpxD) (1); Lipid metabolism > lipid-A biosynthesis > lipid-A-disaccharide synthase (LpxB) (1); Lipid metabolism > lipid-A biosynthesis > tetra-acyl-disaccharide kinase (LpxK) (1); Lipid metabolism > lipid-A biosynthesis > 3-deoxy-D-manno-octulosonic acid (Kdo) transferase (KdtA) (1)

Lipid metabolism > lipid-A biosynthesis > UDP-N-acetylglucosamine O-acyltransferase (LpxA) (2):
- csav3_ung066530
- csav3_1g040270

Lipid metabolism > lipid-A biosynthesis > UDP-3-O-acyl N-acetylglucosamine deacetylase (LpxC) (1):
csav3_5g015780

Lipid metabolism > lipid-A biosynthesis > UDP-3-O-(3-hydroxymyristoyl)glucosamine N-acyltransferase (LpxD) (1):
- csav3_6g049280

Lipid metabolism > lipid-A biosynthesis > lipid-A-disaccharide synthase (LpxB) (1):
csav3_6g015560

Lipid metabolism > lipid-A biosynthesis > tetra-acyl-disaccharide kinase (LpxK) (1):
csav3_7g021910

Lipid metabolism > lipid-A biosynthesis > 3-deoxy-D-manno-octulosonic acid (Kdo) transferase (KdtA) (1):
- csav3_6g040350
